CO2 fixation into oxaloacetate (anaplerotic)

Organism: Amaranthus hypochondriacus
Source: AhypochondriacusCyc enzyme list, placed on PMN pathways by enzyme name (computationally predicted pathway/genome database)

Reaction steps:
1. CO2 + H2O <=> hydrogen carbonate + H+ (EC 4.2.1.1; RXN0-5224)
   enzyme: carbonic anhydrase, encoded by AH004421, AH012602, AH012733, AH012600, AH012732, AH002403, AH012731, AH012601, AH018642, AH020706, AH004779, AH004420
2. phosphoenolpyruvate + hydrogen carbonate => phosphate + oxaloacetate (EC 4.1.1.31; PEPCARBOX-RXN)
   enzyme: phosphoenolpyruvate carboxylase, encoded by AH000245, AH001411, AH008008, AH004091

Genes (16): AH004421, AH012602, AH012733, AH012600, AH012732, AH002403, AH012731, AH012601, AH018642, AH020706, AH004779, AH004420, AH000245, AH001411, AH008008, AH004091

Identifier: PWYQT-4429
Synonyms: CO2 fixation into oxaloacetic acid (anaplerotic)
Pathway class: CO2 Fixation
Evidence in the reference record: experimental
References: PMID 12913167

Summary (from the reference record of this pathway):
This anapleurotic pathway replenishes the intermediates of the TCA cycle II (plants and fungi). Whereas in the leaves of C4 and CAM plants, the phosphoenolpyruvate carboxylase catalyzes the primary fixation of atmospheric CO2, in most non-photosynthetic tissues and in the leaves of C3 plants, it is the major anapleurotic enzyme for the replenishement of intermediates of the TCA cycle via oxaloacetate. A number of genes have been identified in Arabidopsis thaliana that are predicted to encore phosphoenolpyruvate carboxylases [PMID 16283377]. However, to date, none of their gene products have been confirmed to catalyze the predicted activity.
